# Aminoacyl-tRNA biosynthesis - Bartonella elizabethae
KEGG pathway bez00970
Organism: Bartonella elizabethae (Prokaryotes > Bacteria > Alphaproteobacteria > Bartonella)
Genes are placed on KEGG's reference pathway by orthology. The organism may not use every step.
Class: Genetic Information Processing > Translation

Reactions
  L-Tyrosine => L-Tyrosyl-tRNA(Tyr). ATP + L-Tyrosine + tRNA(Tyr) <=> AMP + Diphosphate + L-Tyrosyl-tRNA(Tyr) (R02918, EC 6.1.1.1). Catalysed by tyrosyl-tRNA synthetase: tyrS (NCTC12898_00741).
  L-Alanine => L-Alanyl-tRNA. ATP + L-Alanine + tRNA(Ala) <=> AMP + Diphosphate + L-Alanyl-tRNA (R03038, EC 6.1.1.7). Catalysed by alanyl-tRNA synthetase: alaS (NCTC12898_00930).
  L-Arginine => L-Arginyl-tRNA(Arg). ATP + L-Arginine + tRNA(Arg) <=> AMP + Diphosphate + L-Arginyl-tRNA(Arg) (R03646, EC 6.1.1.19). Catalysed by arginyl-tRNA synthetase: argS (NCTC12898_00588).
  L-Asparaginyl-tRNA(Asn) => L-Aspartyl-tRNA(Asn). L-Asparaginyl-tRNA(Asn) + L-Glutamate + Orthophosphate + ADP <=> L-Aspartyl-tRNA(Asn) + L-Glutamine + ATP + H2O (R04212, EC 6.3.5.6). Catalysed by aspartyl-tRNA(Asn)/glutamyl-tRNA(Gln) amidotransferase subunit A: gatA (NCTC12898_00696); aspartyl-tRNA(Asn)/glutamyl-tRNA(Gln) amidotransferase subunit B: gatB (NCTC12898_00839); aspartyl-tRNA(Asn)/glutamyl-tRNA(Gln) amidotransferase subunit C: gatC (NCTC12898_00695).
  L-Cysteine => L-Cysteinyl-tRNA(Cys). ATP + L-Cysteine + tRNA(Cys) <=> AMP + Diphosphate + L-Cysteinyl-tRNA(Cys) (R03650, EC 6.1.1.16). Catalysed by cysteinyl-tRNA synthetase: cysS (NCTC12898_00454).
  Glutaminyl-tRNA => L-Glutamyl-tRNA(Gln). Glutaminyl-tRNA + L-Glutamate + Orthophosphate + ADP <=> L-Glutamyl-tRNA(Gln) + L-Glutamine + ATP + H2O (R03905, EC 6.3.5.7). Catalysed by aspartyl-tRNA(Asn)/glutamyl-tRNA(Gln) amidotransferase subunit A: gatA; aspartyl-tRNA(Asn)/glutamyl-tRNA(Gln) amidotransferase subunit B: gatB; aspartyl-tRNA(Asn)/glutamyl-tRNA(Gln) amidotransferase subunit C: gatC.
  Glycine => Glycyl-tRNA(Gly). ATP + Glycine + tRNA(Gly) <=> AMP + Diphosphate + Glycyl-tRNA(Gly) (R03654, EC 6.1.1.14). Catalysed by glycyl-tRNA synthetase alpha chain: glyQ (NCTC12898_00269); glycyl-tRNA synthetase beta chain: glyS (NCTC12898_00268).
  L-Histidine => L-Histidyl-tRNA(His). ATP + L-Histidine + tRNA(His) <=> AMP + Diphosphate + L-Histidyl-tRNA(His) (R03655, EC 6.1.1.21). Catalysed by histidyl-tRNA synthetase: hisS (NCTC12898_01234).
  L-Isoleucine => L-Isoleucyl-tRNA(Ile). ATP + L-Isoleucine + tRNA(Ile) <=> AMP + Diphosphate + L-Isoleucyl-tRNA(Ile) (R03656, EC 6.1.1.5). Catalysed by isoleucyl-tRNA synthetase: ileS (NCTC12898_00147).
  L-Leucine => L-Leucyl-tRNA. ATP + L-Leucine + tRNA(Leu) <=> AMP + Diphosphate + L-Leucyl-tRNA (R03657, EC 6.1.1.4). Catalysed by leucyl-tRNA synthetase: leuS (NCTC12898_01477).
  L-Lysine => L-Lysyl-tRNA. ATP + L-Lysine + tRNA(Lys) <=> AMP + Diphosphate + L-Lysyl-tRNA (R03658, EC 6.1.1.6). Catalysed by lysyl-tRNA synthetase, class I: lysS (NCTC12898_01642).
  L-Methionine => L-Methionyl-tRNA. ATP + L-Methionine + tRNA(Met) <=> AMP + Diphosphate + L-Methionyl-tRNA (R03659, EC 6.1.1.10). Catalysed by methionyl-tRNA synthetase: metG (NCTC12898_00721).
  L-Methionyl-tRNA + 10-Formyltetrahydrofolate <=> Tetrahydrofolate + N-Formylmethionyl-tRNA (R03940, EC 2.1.2.9). Catalysed by methionyl-tRNA formyltransferase: fmt (NCTC12898_01690).
  L-Phenylalanine => L-Phenylalanyl-tRNA(Phe). ATP + L-Phenylalanine + tRNA(Phe) <=> AMP + Diphosphate + L-Phenylalanyl-tRNA(Phe) (R03660, EC 6.1.1.20). Catalysed by phenylalanyl-tRNA synthetase alpha chain: pheS (NCTC12898_01708); phenylalanyl-tRNA synthetase beta chain: pheT (NCTC12898_01707).
  L-Proline => L-Prolyl-tRNA(Pro). ATP + L-Proline + tRNA(Pro) <=> AMP + Diphosphate + L-Prolyl-tRNA(Pro) (R03661, EC 6.1.1.15). Catalysed by prolyl-tRNA synthetase: proS (NCTC12898_00753).
  L-Serine => L-Seryl-tRNA(Ser). ATP + L-Serine + tRNA(Ser) <=> AMP + Diphosphate + L-Seryl-tRNA(Ser) (R03662, EC 6.1.1.11). Catalysed by seryl-tRNA synthetase: serS (NCTC12898_00495).
  L-Threonine => L-Threonyl-tRNA(Thr). ATP + L-Threonine + tRNA(Thr) <=> AMP + Diphosphate + L-Threonyl-tRNA(Thr) (R03663, EC 6.1.1.3). Catalysed by threonyl-tRNA synthetase: thrS (NCTC12898_00658).
  L-Tryptophan => L-Tryptophanyl-tRNA(Trp). ATP + L-Tryptophan + tRNA(Trp) <=> AMP + Diphosphate + L-Tryptophanyl-tRNA(Trp) (R03664, EC 6.1.1.2). Catalysed by tryptophanyl-tRNA synthetase: trpS (NCTC12898_01228).
  L-Valine => L-Valyl-tRNA(Val). ATP + L-Valine + tRNA(Val) <=> AMP + Diphosphate + L-Valyl-tRNA(Val) (R03665, EC 6.1.1.9). Catalysed by valyl-tRNA synthetase: valS (NCTC12898_00971).
  L-Aspartate => L-Aspartyl-tRNA(Asp). tRNA(Asp) + L-Aspartate + ATP <=> L-Aspartyl-tRNA(Asp) + Diphosphate + AMP (R05577, EC 6.1.1.12). Catalysed by aspartyl-tRNA synthetase: aspS (NCTC12898_00602).
  L-Glutamate => L-Glutamyl-tRNA(Glu). tRNA(Glu) + L-Glutamate + ATP <=> L-Glutamyl-tRNA(Glu) + Diphosphate + AMP (R05578, EC 6.1.1.17). Catalysed by glutamyl-tRNA synthetase: gltX1 (NCTC12898_00785), gltX (NCTC12898_00792).
  L-Serine => L-Seryl-tRNA(Sec). ATP + L-Serine + tRNA(Sec) <=> AMP + Diphosphate + L-Seryl-tRNA(Sec) (R08218, EC 6.1.1.11). Catalysed by seryl-tRNA synthetase: serS.

Other genes on the map
  NCTC12898_01694: tRNA-Ala [K14218]
  NCTC12898_01138: tRNA-Ala [K14218]
  NCTC12898_01242: tRNA-Ala [K14218]
  NCTC12898_00018: tRNA-Arg [K14219]
  NCTC12898_00782: tRNA-Arg [K14219]
  NCTC12898_00624: tRNA-Arg [K14219]
  NCTC12898_00976: tRNA-Asn [K14220]
  NCTC12898_00770: tRNA-Asp [K14221]
  NCTC12898_00975: tRNA-Cys [K14222]
  NCTC12898_00318: tRNA-Gln [K14223]
  NCTC12898_01182: tRNA-Gln [K14223]
  NCTC12898_00582: tRNA-Glu [K14224]
  NCTC12898_01577: tRNA-Gly [K14225]
  NCTC12898_00833: tRNA-Gly [K14225]
  NCTC12898_00227: tRNA-His [K14226]
  NCTC12898_01139: tRNA-Ile [K14227]
  NCTC12898_01243: tRNA-Ile [K14227]
  NCTC12898_00980: tRNA-Leu [K14228]
  NCTC12898_00529: tRNA-Leu [K14228]
  NCTC12898_01116: tRNA-Ser [K14228]
  NCTC12898_00662: tRNA-Leu [K14228]
  NCTC12898_01361: tRNA-Leu [K14228]
  NCTC12898_00716: tRNA-Lys [K14229]
  NCTC12898_00988: tRNA-Lys [K14229]
  NCTC12898_01055: tRNA-Met [K14230]
  NCTC12898_01082: tRNA-Met [K14230]
  NCTC12898_01135: tRNA-Met [K14230]
  NCTC12898_01239: tRNA-Met [K14230]
  NCTC12898_00216: tRNA-Phe [K14231]
  NCTC12898_00630: tRNA-Pro [K14232]
  NCTC12898_00622: tRNA-Pro [K14232]
  NCTC12898_01119: tRNA-Ser [K14233]
  NCTC12898_00027: tRNA-Ser [K14233]
  NCTC12898_00023: tRNA-Ser [K14233]
  NCTC12898_00772: tRNA-Ser [K14233]
  NCTC12898_01312: tRNA-Thr [K14234]
  NCTC12898_00671: tRNA-Thr [K14234]
  NCTC12898_00165: tRNA-Thr [K14234]
  NCTC12898_00831: tRNA-Trp [K14235]
  NCTC12898_00834: tRNA-Tyr [K14236]
  NCTC12898_00771: tRNA-Val [K14237]
  NCTC12898_00626: tRNA-Val [K14237]
